# VND7 targets

Organism: Arabidopsis thaliana
Source: PlantRegMap
Method: promoter scan with the factor's binding motif, no further support

Genes with the motif in their promoter (190):
ABC4, ABCI16, ALC, ARFC1, AT1G02540, AT1G02550, AT1G05280, AT1G07615, AT1G11480, AT1G14755, AT1G21560, AT1G28880, AT1G30925, AT1G34792, AT1G34860, AT1G34910, AT1G35035, AT1G35040, AT1G38950, AT1G43722, AT1G46840, AT1G49250, AT1G53025, AT1G58050, AT1G58055,
AT1G71250, AT1G72416, AT1G74390, AT1G74400, AT1G75230, AT2G02660, AT2G02970, AT2G03850, AT2G14660, AT2G15270, AT2G18690, AT2G18720, AT2G18721, AT2G21920, AT2G25605, AT2G32170, AT2G34100, AT2G34480, AT2G41312, AT2G43440, AT2G45520, AT2G45530, AT2G45860, AT2G45870, AT2G47340,
AT3G05060, AT3G05340, AT3G05510, AT3G06460, AT3G10770, AT3G10780, AT3G11150, AT3G11395, AT3G11600, AT3G13500, AT3G14100, AT3G14820, AT3G15351, AT3G15356, AT3G16851, AT3G18120, AT3G19615, AT3G21470, AT3G22260, AT3G25120, AT3G27416, AT3G27420, AT3G32030, AT3G42060, AT3G42140,
AT3G44170, AT3G44190, AT3G47010, AT3G48180, AT3G57350, AT3G57360, AT3G59200, AT3G61300, AT3G63240, AT4G00090, AT4G05265, AT4G05270, AT4G05380, AT4G05540, AT4G10080, AT4G10265, AT4G11970, AT4G15460, AT4G17085, AT4G22310, AT4G27852, AT4G30500, AT4G32272, AT4G34300, AT5G01710,
AT5G01712, AT5G02920, AT5G03220, AT5G04000, AT5G04680, AT5G06590, AT5G08250, AT5G08340, AT5G08565, AT5G12260, AT5G13070, AT5G14480, AT5G14495, AT5G14560, AT5G16360, AT5G18920, AT5G22530, AT5G23750, AT5G27967, AT5G28463, AT5G35603, AT5G37740, AT5G41390, AT5G42840, AT5G42960,
AT5G48130, AT5G48320, AT5G48340, AT5G49690, AT5G49860, AT5G52010, AT5G52730, AT5G60000, AT5G60010, AT5G62400, AT5G63290, AT5G64110, AT5G65166, AT5G65840, AT5G66470, ATMG00450, ATTPPA, BGAL17, BGLU11, BGLU34, BGLU35, BHLH92, CALS5, CKL6, CNGC16,
CP12-2, CYP702A1, DIN11, ECH2, EDA12, emb2444, FDM5, GATA5, GAUT4, GGP3, GSTU9, HVA22B, KEA3, KNAT6, LAC14, LBD7, LCR51, LIG1, MAN1, MAPKKK19, MIR822, MIR865, MYB77, NATA1, PAS1,
PLDGAMMA2, POP1, PRA1.A3, PRN, PYL3, RABE1e, RD19, RLP34, RLP7, SHD, TAF5, UMAMIT12, VAD1, VPS9A, XND1

Transcription factor gene: AT1G71930
Family: NAC
Product: vascular related NAC-domain protein 7
